Aminoacyl-tRNA synthetases in Kinneretia DAIF2

Genome GCF_015624425.1 (Betaproteobacteria); 22 of 26 orthologous groups present.

- AlaS, Alanyl-tRNA synthetase (COG0013; EC 6.1.1.7): G8A07_RS09070 (WP_195796692.1, 875 aa)
  tRNA(Ala) + L-alanine + ATP = L-alanyl-tRNA(Ala) + AMP + diphosphate
- ArgS, Arginyl-tRNA synthetase (COG0018; EC 6.1.1.19): G8A07_RS25845 (WP_195794771.1, 576 aa)
  tRNA(Arg) + L-arginine + ATP = L-arginyl-tRNA(Arg) + AMP + diphosphate
- AspS, Aspartyl-tRNA synthetase (COG0173; EC 6.1.1.12): G8A07_RS20585 (WP_195793830.1, 597 aa)
  tRNA(Asp) + L-aspartate + ATP = L-aspartyl-tRNA(Asp) + AMP + diphosphate
- CysS, Cysteinyl-tRNA synthetase (COG0215; EC 6.1.1.16): G8A07_RS10515 (WP_195796951.1, 460 aa)
  tRNA(Cys) + L-cysteine + ATP = L-cysteinyl-tRNA(Cys) + AMP + diphosphate
- GatA, Asp-tRNAAsn/Glu-tRNAGln amidotransferase A subunit or related amidase (COG0154; EC 6.3.5.7): G8A07_RS02090 (WP_195795482.1, 501 aa), G8A07_RS07620 (WP_213086248.1, 494 aa), G8A07_RS11410 (WP_195797105.1, 473 aa), G8A07_RS19525 (WP_195793654.1, 438 aa), G8A07_RS26325 (WP_195794860.1, 501 aa)
  L-glutamyl-tRNA(Gln) + L-glutamine + ATP + H2O = L-glutaminyl-tRNA(Gln) + L-glutamate + ADP + phosphate + H(+)
- GatB, Asp-tRNAAsn/Glu-tRNAGln amidotransferase B subunit (COG0064): G8A07_RS26330 (WP_195794861.1, 485 aa)
- GatC, Asp-tRNAAsn/Glu-tRNAGln amidotransferase C subunit (COG0721): G8A07_RS26320 (WP_195794859.1, 99 aa)
- GlyS, Glycyl-tRNA synthetase beta subunit (COG0751; EC 6.1.1.14): G8A07_RS24150 (WP_195794463.1, 706 aa)
  tRNA(Gly) + glycine + ATP = glycyl-tRNA(Gly) + AMP + diphosphate
- GlyQ, Glycyl-tRNA synthetase alpha subunit (COG0752; EC 6.1.1.14): G8A07_RS24155 (WP_195794464.1, 309 aa)
  tRNA(Gly) + glycine + ATP = glycyl-tRNA(Gly) + AMP + diphosphate
- HisS, Histidyl-tRNA synthetase (COG0124; EC 6.1.1.21): G8A07_RS19605 (WP_195793667.1, 436 aa)
  tRNA(His) + L-histidine + ATP = L-histidyl-tRNA(His) + AMP + diphosphate + H(+)
- IleS, Isoleucyl-tRNA synthetase (COG0060; EC 6.1.1.5): G8A07_RS11765 (WP_195797168.1, 943 aa)
  tRNA(Ile) + L-isoleucine + ATP = L-isoleucyl-tRNA(Ile) + AMP + diphosphate
- LeuS, Leucyl-tRNA synthetase (COG0495; EC 6.1.1.4): G8A07_RS27005 (WP_195794984.1, 877 aa)
  tRNA(Leu) + L-leucine + ATP = L-leucyl-tRNA(Leu) + AMP + diphosphate
- LysU, Lysyl-tRNA synthetase (class II) (COG1190; EC 6.1.1.6): G8A07_RS07040 (WP_195796347.1, 506 aa)
  tRNA(Lys) + L-lysine + ATP = L-lysyl-tRNA(Lys) + AMP + diphosphate
- MetG, Methionyl-tRNA synthetase (COG0143; EC 6.1.1.10): G8A07_RS09685 (WP_195796808.1, 681 aa)
  tRNA(Met) + L-methionine + ATP = L-methionyl-tRNA(Met) + AMP + diphosphate
- PheS, Phenylalanyl-tRNA synthetase alpha subunit (COG0016; EC 6.1.1.20): G8A07_RS19970 (WP_195793727.1, 345 aa)
  tRNA(Phe) + L-phenylalanine + ATP = L-phenylalanyl-tRNA(Phe) + AMP + diphosphate + H(+)
- PheT, Phenylalanyl-tRNA synthetase beta subunit (COG0072; EC 6.1.1.20): G8A07_RS19965 (WP_195793726.1, 804 aa)
  tRNA(Phe) + L-phenylalanine + ATP = L-phenylalanyl-tRNA(Phe) + AMP + diphosphate + H(+)
- ProS, Prolyl-tRNA synthetase (COG0442; EC 6.1.1.15): G8A07_RS06250 (WP_195796210.1, 581 aa)
  tRNA(Pro) + L-proline + ATP = L-prolyl-tRNA(Pro) + AMP + diphosphate
- SerS, Seryl-tRNA synthetase (COG0172; EC 6.1.1.11): G8A07_RS18105 (WP_195793398.1, 431 aa)
  (1) tRNA(Ser) + L-serine + ATP = L-seryl-tRNA(Ser) + AMP + diphosphate + H(+). (2) tRNA(Sec) + L-serine + ATP = L-seryl-tRNA(Sec) + AMP + diphosphate + H(+)
- TrpS, Tryptophanyl-tRNA synthetase (COG0180; EC 6.1.1.2): G8A07_RS16655 (WP_195793142.1, 338 aa), G8A07_RS26870 (WP_195794958.1, 435 aa)
  tRNA(Trp) + L-tryptophan + ATP = L-tryptophyl-tRNA(Trp) + AMP + diphosphate + H(+)
- TyrS, Tyrosyl-tRNA synthetase (COG0162; EC 6.1.1.1): G8A07_RS05865 (WP_195796147.1, 422 aa)
  tRNA(Tyr) + L-tyrosine + ATP = L-tyrosyl-tRNA(Tyr) + AMP + diphosphate + H(+)
- ThrS, Threonyl-tRNA synthetase (COG0441; EC 6.1.1.3): G8A07_RS19990 (WP_195793729.1, 635 aa)
  tRNA(Thr) + L-threonine + ATP = L-threonyl-tRNA(Thr) + AMP + diphosphate + H(+)
- ValS, Valyl-tRNA synthetase (COG0525; EC 6.1.1.9): G8A07_RS11265 (WP_195797082.1, 938 aa)
  tRNA(Val) + L-valine + ATP = L-valyl-tRNA(Val) + AMP + diphosphate
Not found in this genome: AsnS (COG0017), GRS1 (COG0423), LysS (COG1384), SepRS (COG2024)
